Cell cycle

Organism: Sorghum bicolor
Source: Plant Reactome R-SBI-9640670; GO: cell cycle (GO:0007049)

Inferred computationally, by protein orthology, from the curated rice pathway; names of forms and residue numbers follow that pathway's proteins.

Parent pathway: Cellular processes
Child pathways:
- Mitosis

Members (sub-pathways included) (71): FEN1-A, LOC110430882, LOC110434126, LOC110436362, LOC110436963, LOC8054977, LOC8056064, LOC8056207, LOC8056246, LOC8056390, LOC8056408, LOC8056889, LOC8056911, LOC8057094, LOC8057601, LOC8058933, LOC8059323, LOC8059801, LOC8060506, LOC8060923, LOC8061020, LOC8061443, LOC8061510, LOC8061864, LOC8062384, LOC8063067, LOC8063323, LOC8063513, LOC8063725, LOC8063883, LOC8066367, LOC8066643, LOC8067113, LOC8067120, LOC8067300, LOC8068213, LOC8068271, LOC8068661, LOC8069255, LOC8070496, LOC8070825, LOC8071074, LOC8071312, LOC8071447, LOC8071472, LOC8071946, LOC8072800, LOC8074306, LOC8074668, LOC8075459, LOC8076299, LOC8076996, LOC8078394, LOC8078913, LOC8079108, LOC8079590, LOC8079845, LOC8080262, LOC8080502, LOC8080600, LOC8081086, LOC8082001, LOC8083517, LOC8084318, LOC8084993, LOC8085804, LOC8085915, LOC8155437, SORBI_3005G138300, SORBI_3006G087500, SORBI_3010G067900